One subsystem of EMBL GEMs Celeribacter neptunius DSM 26471, a genome-scale metabolic model of Celeribacter neptunius DSM 26471: 6 reactions and 4 genes.
The model file names no subsystems; reactions are grouped by the subsystem or pathway that their identifiers have in BiGG, VMH, KEGG or MetaCyc, so a group may be only a fragment of its pathway.

1. Acyl Carrier Protein Synthase, EC 3.6.1.-
   Coenzyme A + H2O → 2 H+ + Pantetheine 4'-phosphate + Adenosine 3',5'-bisphosphate  (cytosol)
   Genes: WP_090061025.1

2. Oxygen Independent coproporphyrinogen-III oxidase
   2 S-Adenosyl-L-methionine + Coproporphyrinogen III + 2 Nicotinamide adenine dinucleotide phosphate - reduced + 2 Ferredoxin (oxidized form 4:2) → 2 CO2 + 2 5'-Deoxyadenosine + 2 H+ + 2 L-Methionine + 2 Nicotinamide adenine dinucleotide phosphate + Protoporphyrinogen IX + 2 Ferredoxin (reduced form 4:2)  (cytosol)
   Genes: WP_090061009.1

3. Hydroxymethylpyrimidine kinase (CTP)
   4-Amino-5-hydroxymethyl-2-methylpyrimidine + CTP → 4-Amino-2-methyl-5-phosphomethylpyrimidine + CDP + H+  (cytosol)
   Genes: WP_090057027.1

4. Hydroxymethylpyrimidine kinase (UTP)
   4-Amino-5-hydroxymethyl-2-methylpyrimidine + UTP → 4-Amino-2-methyl-5-phosphomethylpyrimidine + H+ + UDP  (cytosol)
   Genes: WP_090057027.1

5. Hydroxymethylpyrimidine kinase (GTP)
   4-Amino-5-hydroxymethyl-2-methylpyrimidine + GTP → 4-Amino-2-methyl-5-phosphomethylpyrimidine + GDP + H+  (cytosol)
   Genes: WP_090057027.1

6. Phosphopantothenate-cysteine ligase, EC 6.3.2.5
   D-4'-Phosphopantothenate + CTP + L-Cysteine → N-((R)-4-Phosphopantothenoyl)-L-cysteine + CDP + H+ + Phosphate  (cytosol)
   Genes: WP_090060193.1

Subsystem: Vitamins and Cofactor Biosynthesis